# Ribosome - Eubacterium siraeum V10Sc8a
KEGG pathway esr03010
Organism: Eubacterium siraeum V10Sc8a (Prokaryotes > Bacteria > Clostridia > unclassified Oscillospiraceae)
Derived from the reference map by orthology, which does not show that the pathway is active here.
Class: Genetic Information Processing > Translation

Genes:
* 16S (ES1_R_27030): 16S ribosomal RNA [K01977]
* 23S (ES1_R_27020): 23S ribosomal RNA [K01980]
* 5S (ES1_R_27040): 5S ribosomal RNA [K01985]
* ES1_08900: Ribosomal protein S1 [K02945]
* ES1_21730: SSU ribosomal protein S2P [K02967]
* ES1_24710: SSU ribosomal protein S3P [K02982]
* ES1_24490: SSU ribosomal protein S4P [K02986]
* ES1_18820: SSU ribosomal protein S6P [K02990]
* ES1_16930: SSU ribosomal protein S7P [K02992]
* ES1_24630: SSU ribosomal protein S8P [K02994]
* ES1_17250: SSU ribosomal protein S9P [K02996]
* ES1_24780: SSU ribosomal protein S10P [K02946]
* ES1_24500: SSU ribosomal protein S11P [K02948]
* ES1_24510: SSU ribosomal protein S13P [K02952]
* ES1_24640: Ribosomal protein S14 [K02954]
* ES1_20340: SSU ribosomal protein S15P [K02956]
* ES1_09750: SSU ribosomal protein S16P [K02959]
* ES1_18840: SSU ribosomal protein S18P [K02963]
* ES1_24730: SSU ribosomal protein S19P [K02965]
* ES1_12110: SSU ribosomal protein S21P [K02970]
* ES1_21330: LSU ribosomal protein L1P [K02863]
* ES1_24740: LSU ribosomal protein L2P [K02886]
* ES1_24770: LSU ribosomal protein L3P [K02906]
* ES1_24760: LSU ribosomal protein L4P [K02926]
* ES1_24650: Ribosomal protein L5 [K02931]
* ES1_24620: LSU ribosomal protein L6P [K02933]
* ES1_12560: LSU ribosomal protein L9P [K02939]
* ES1_08670: LSU ribosomal protein L10P [K02864]
* ES1_21340: LSU ribosomal protein L11P [K02867]
* ES1_08680: LSU ribosomal protein L12P [K02935]
* ES1_17260: LSU ribosomal protein L13P [K02871]
* ES1_24670: LSU ribosomal protein L14P [K02874]
* ES1_24700: LSU ribosomal protein L16P [K02878]
* ES1_24470: LSU ribosomal protein L17P [K02879]
* ES1_24610: LSU ribosomal protein L18P [K02881]
* ES1_20440: LSU ribosomal protein L19P [K02884]
* ES1_11940: LSU ribosomal protein L20P [K02887]
* ES1_21450: LSU ribosomal protein L21P [K02888]
* ES1_24720: LSU ribosomal protein L22P [K02890]
* ES1_24750: LSU ribosomal protein L23P [K02892]
* ES1_24660: LSU ribosomal protein L24P [K02895]
* ES1_24690: LSU ribosomal protein L29P [K02904]
* ES1_24590: LSU ribosomal protein L30P [K02907]
* ES1_08870: LSU ribosomal protein L31P [K02909]
* ES1_00920: LSU ribosomal protein L34P [K02914]
* ES1_11930: LSU ribosomal protein L35P [K02916]
* ES1_24520: LSU ribosomal protein L36P [K02919]
